MapMan bin: Protein homeostasis > protein quality control > cytosolic  Hsp70 chaperone system > co-chaperone (Hsp40)
Species: Chenopodium quinoa
Database: MapMan bin assignment (MapMan store resource 546)
Identifier: 19.1.5.2
Parent bin: Protein homeostasis > protein quality control > cytosolic  Hsp70 chaperone system

Genes assigned to this bin (22):
- aur62026471-ra
- aur62032379-ra
- aur62013464-ra
- aur62026282-ra
- aur62024840-ra
- aur62030460-ra
- aur62010453-ra
- aur62001569-ra
- aur62020215-ra
- aur62021955-ra
- aur62008346-ra
- aur62007670-ra
- aur62014275-ra
- aur62035196-ra
- aur62034163-ra
- aur62044239-ra
- aur62016770-ra
- aur62042528-ra
- aur62004125-ra
- aur62011289-ra
- aur62013716-ra
- aur62021751-ra
